Glycogen biosynthesis in Penicillium antarcticum

Class: Glycan biosynthesis. Proteins placed by automatic annotation (unreviewed entries).

Member: glycogen(starch) synthase (EC 2.4.1.11). Genes: PENANT_c004G06855 (A0A1V6QGK7)
  [(1->4)-alpha-D-glucosyl](n) + UDP-alpha-D-glucose = [(1->4)-alpha-D-glucosyl](n+1) + UDP + H(+) [RHEA:18549]
Other members. Genes: PENANT_c052G06349 (A0A1V6PR49), PENANT_c007G00130 (A0A1V6QC38)
